TRNA-queuosine biosynthesis in Edwardsiella tarda FL6-60

Class: tRNA modification. Proteins placed by automatic annotation (unreviewed entries).

Member: preQ1 synthase (EC 1.7.1.13). Genes: queF (ETAF_0666, A0A0H3DN13)
  7-aminomethyl-7-carbaguanine + 2 NADP(+) = 7-cyano-7-carbaguanine + 2 NADPH + 3 H(+) [RHEA:13409]
Member: tRNA-guanosine(34) preQ1 transglycosylase (EC 2.4.2.29). Genes: tgt (ETAF_0891, A0A0H3DR24)
  7-aminomethyl-7-carbaguanine + guanosine(34) in tRNA = 7-aminomethyl-7-carbaguanosine(34) in tRNA + guanine [RHEA:24104]
Member: S-adenosylmethionine:tRNA ribosyltransferase-isomerase (EC 2.4.99.17). Genes: queA (ETAF_0890, A0A0H3DP13)
  7-aminomethyl-7-carbaguanosine(34) in tRNA + S-adenosyl-L-methionine = epoxyqueuosine(34) in tRNA + adenine + L-methionine + 2 H(+) [RHEA:32155]
Member: epoxyqueuosine reductase (EC 1.17.99.6). Genes: queG (ETAF_0298, A0A0H3DQW5)
  epoxyqueuosine(34) in tRNA + AH2 = queuosine(34) in tRNA + A + H2O [RHEA:32159]
